# Cyanoamino acid metabolism - Nostoc flagelliforme
KEGG pathway nfl00460
Organism: Nostoc flagelliforme (Prokaryotes > Bacteria > Cyanobacteriota > Nostoc)
The steps and any description are KEGG's general ones. This genome's genes are matched to them by orthology.
Class: Metabolism > Metabolism of other amino acids

## Reactions
  L-Asparagine => L-Aspartate. L-Asparagine + H2O <=> L-Aspartate + Ammonia (R00485, EC 3.5.1.1). Catalysed by L-asparaginase: COO91_06642; L-asparaginase / beta-aspartyl-peptidase: COO91_02118, COO91_02279.
  3-Cyano-L-alanine => gamma-Glutamyl-beta-cyanoalanine. 3-Cyano-L-alanine + L-Glutamate <=> gamma-Glutamyl-beta-cyanoalanine + H2O (R03970, EC 2.3.2.2). Catalysed by gamma-glutamyltranspeptidase / glutathione hydrolase: COO91_00111.
  3-Aminopropiononitrile => gamma-Glutamyl-beta-aminopropiononitrile. 3-Aminopropiononitrile + L-Glutamate <=> gamma-Glutamyl-beta-aminopropiononitrile + H2O (R03971, EC 2.3.2.2). Catalysed by gamma-glutamyltranspeptidase / glutathione hydrolase: COO91_00111.
  Glycine <=> L-Serine. 5,10-Methylenetetrahydrofolate + Glycine + H2O <=> Tetrahydrofolate + L-Serine (R00945, EC 2.1.2.1). Catalysed by glycine hydroxymethyltransferase: COO91_02661.
